MapMan bin: Vesicle trafficking > post-Golgi trafficking > vacuolar protein sorting > lytic vacuole sorting receptor (VSR)
Species: Oropetium thomaeum
Database: MapMan bin assignment (PLAZA 5.0)
Identifier: 22.3.3.1
Parent bin: Vesicle trafficking > post-Golgi trafficking > vacuolar protein sorting

Genes assigned to this bin (6):
Ot_Chr2_g15663, Ot_Chr6_gn37037, Ot_Chr1_g26077, Ot_Chr7_g10198, Ot_Chr4_gn35020, Ot_Chr2_g22134
